Pentose phosphate pathway in Sulfurimonas denitrificans DSM 1251
Subsystem of EMBL GEMs Sulfurimonas denitrificans DSM 1251, a genome-scale metabolic model of Sulfurimonas denitrificans DSM 1251. It holds 7 reactions and 8 genes.
The model file names no subsystems; reactions are grouped by the subsystem or pathway that their identifiers have in BiGG, VMH, KEGG or MetaCyc, so a group may be only a fragment of its pathway.

reaction | equation | compartment | EC | gene rule | PMID
RPI: Ribose-5-phosphate isomerase | Alpha-D-Ribose 5-phosphate ⇌ D-Ribulose 5-phosphate | cytosol | 5.3.1.6 | WP_011372746.1 | -
RPE: Ribulose 5-phosphate 3-epimerase | D-Ribulose 5-phosphate ⇌ D-Xylulose 5-phosphate | cytosol | 5.1.3.1 | WP_011373223.1 | -
TKT1: Transketolase | Alpha-D-Ribose 5-phosphate + D-Xylulose 5-phosphate ⇌ Glyceraldehyde 3-phosphate + Sedoheptulose 7-phosphate | cytosol | 2.2.1.1 | WP_011371973.1 or (WP_011371816.1 and WP_011371817.1) | -
TALA: Transaldolase | Glyceraldehyde 3-phosphate + Sedoheptulose 7-phosphate ⇌ D-Erythrose 4-phosphate + D-Fructose 6-phosphate | cytosol | 2.2.1.2 | WP_011372099.1 | -
FBA3: Sedoheptulose 1,7-bisphosphate D-glyceraldehyde-3-phosphate-lyase | Sedoheptulose 1,7-bisphosphate ⇌ Dihydroxyacetone phosphate + D-Erythrose 4-phosphate | cytosol | 4.1.2.13 | WP_011372143.1 | -
TKT2: Transketolase | D-Erythrose 4-phosphate + D-Xylulose 5-phosphate ⇌ D-Fructose 6-phosphate + Glyceraldehyde 3-phosphate | cytosol | 2.2.1.1 | WP_011371973.1 or (WP_011371816.1 and WP_011371817.1) | -
PFK_3: Phosphofructokinase (s7p) | ATP + Sedoheptulose 7-phosphate → ADP + H+ + Sedoheptulose 1,7-bisphosphate | cytosol | 2.7.1.11 | WP_011372182.1 | -

Genes: WP_011372143.1, WP_011372182.1, WP_011373223.1, WP_011372746.1, WP_011372099.1, WP_011371973.1, WP_011371816.1, WP_011371817.1